External stimuli response > toxic compounds > arsenic > vacuolar sequestration > glutathione S-conjugate transporter
Aegilops tauschii, MapMan bin assignment (PLAZA 5.0)

Identifier: 26.7.2.4.1
Parent bin: External stimuli response > toxic compounds > arsenic > vacuolar sequestration

Genes assigned to this bin (1):
- AET2Gv21024500
